Organism: Rattus norvegicus (translated from human by orthology)
Evidence: text mining, prediction, high-throughput screens or automatic expansion of pathway diagrams; not curated as such by hand

Text-mined or predicted regulation:
Transcription factors without a cited paper, each regulates transcription of [this gene product]: Ets1, Fos, Foxa1, Mitf, Runx1 [PAZAR, DoRothEA confidence D]; Nfe2l1 [ReMap, DoRothEA confidence D]

Target: Lyrm7
Identifier: B4F7A1
Protein name: Complex III assembly factor LYRM7